Organism: Mus musculus
Source: Rat Genome Database disease ontology annotations
Evidence codes: ISO sequence orthology

Genes annotated directly (1):
- Drc2 (dynein regulatory complex subunit 2): ISO from OMIM; ISO from ClinVar PMID:16199547

Disease: primary ciliary dyskinesia 27
A primary ciliary dyskinesia that is characterized by autosomal recessive inheritance with neonatal respiratory distress, recurrent upper and lower airway disease, and bronchiectasis and has material basis in homozygous mutation in the CCDC65 gene on chromosome 12q13.
Identifier: DOID:0110611
Synonyms: CILD27; primary ciliary dyskinesia 27 without situs inversus
Parent terms: is a primary ciliary dyskinesia
